A KEGG organism pathway
Organism: Vigna unguiculata (cowpea) (Eukaryotes > Plants > Eudicots > Pea family)
Derived from the reference map by orthology, which does not show that the pathway is active here.

Reaction sequence 1
Step 1: UDP-glucose => UDP-4-dehydro-6-deoxy-D-glucose. UDP-glucose <=> UDP-4-dehydro-6-deoxy-D-glucose + H2O (R00293, EC 4.2.1.76). Catalysed by UDP-glucose 4,6-dehydratase: 114183660, 114188271, 114193200.
Step 2: UDP-4-dehydro-6-deoxy-D-glucose <=> UDP-4-keto-rhamnose (R08704, EC 1.1.1.-, 5.1.3.-). Catalysed by 3,5-epimerase/4-reductase: 114173149, 114179429.
Step 3: UDP-4-keto-rhamnose => UDP-L-rhamnose. UDP-4-keto-rhamnose + NADPH + H+ <=> UDP-L-rhamnose + NADP+ (R08705, EC 1.1.1.-). Catalysed by 3,5-epimerase/4-reductase: 114173149, 114179429.

Reaction sequence 2
Step 1: GDP-mannose => GDP-4-dehydro-6-deoxy-D-mannose. GDP-mannose <=> GDP-4-dehydro-6-deoxy-D-mannose + H2O (R00888, EC 4.2.1.47). Catalysed by GDPmannose 4,6-dehydratase: 114174149.
Step 2: GDP-4-dehydro-6-deoxy-D-mannose => GDP-L-fucose. GDP-L-fucose + NADP+ <=> GDP-4-dehydro-6-deoxy-D-mannose + NADPH + H+ (R05692, EC 1.1.1.271). Catalysed by GDP-L-fucose synthase: 114185806.

Reaction sequence 3 (genes listed for only part of it)
Step 1: D-Ribulose 5-phosphate <=> D-Arabinose 5-phosphate. D-Arabinose 5-phosphate <=> D-Ribulose 5-phosphate (R01530, EC 5.3.1.13). Catalysed by arabinose-5-phosphate isomerase: 114166905, SETH3 (114174535).
Step 2: D-Arabinose 5-phosphate => 3-Deoxy-D-manno-octulosonate 8-phosphate. 3-Deoxy-D-manno-octulosonate 8-phosphate + Orthophosphate <=> Phosphoenolpyruvate + D-Arabinose 5-phosphate + H2O (R03254, EC 2.5.1.55). Catalysed by 2-dehydro-3-deoxyphosphooctonate aldolase (KDO 8-P synthase): 114183413.
Step 3: 3-Deoxy-D-manno-octulosonate 8-phosphate => 3-Deoxy-D-manno-octulosonate. Reaction R03350. No gene is listed for this step.
Step 4: 3-Deoxy-D-manno-octulosonate => CMP-3-deoxy-D-manno-octulosonate. CTP + 3-Deoxy-D-manno-octulosonate <=> Diphosphate + CMP-3-deoxy-D-manno-octulosonate (R03351, EC 2.7.7.38). Catalysed by 3-deoxy-manno-octulosonate cytidylyltransferase (CMP-KDO synthetase): CKS (114168629).

Further reactions
- UDP-glucose => UDP-glucuronate. UDP-glucose + H2O + 2 NAD+ <=> UDP-glucuronate + 2 NADH + 2 H+ (R00286, EC 1.1.1.22). Catalysed by UDPglucose 6-dehydrogenase: UGD1 (114173343), 114176894, 114177512, 114181889, 114183728.
- D-Mannose 1-phosphate <=> GDP-mannose. GTP + D-Mannose 1-phosphate <=> Diphosphate + GDP-mannose (R00885, EC 2.7.7.13). Catalysed by mannose-1-phosphate guanylyltransferase: 114162225, 114180377, 114191767, 114194557.
- Ferricytochrome b5 => Ferrocytochrome b5. NADH + 2 Ferricytochrome b5 <=> NAD+ + 2 Ferrocytochrome b5 + H+ (R00100, EC 1.6.2.2). Catalysed by cytochrome-b5 reductase: 114170002, 114175013, CBR (114194647).
- D-Glucose 1-phosphate <=> UDP-glucose. UTP + D-Glucose 1-phosphate <=> Diphosphate + UDP-glucose (R00289, EC 2.7.7.64, 2.7.7.9). Catalysed by UTP--glucose-1-phosphate uridylyltransferase: 114164344, 114194649; UDP-sugar pyrophosphorylase: USP (114164681); UTP---glucose-1-phosphate uridylyltransferase: UGP3 (114187304).
- N-Acetyl-alpha-D-glucosamine 1-phosphate => UDP-N-acetyl-alpha-D-glucosamine. UTP + N-Acetyl-alpha-D-glucosamine 1-phosphate <=> Diphosphate + UDP-N-acetyl-alpha-D-glucosamine (R00416, EC 2.7.7.23). Catalysed by UDP-N-acetylglucosamine/UDP-N-acetylgalactosamine diphosphorylase: 114177351.

This pathway is O-Antigen nucleotide sugar biosynthesis - Vigna unguiculata (cowpea).
KEGG pathway vun00541
Class: Metabolism > Glycan biosynthesis and metabolism

Modules complete in this genome
- GDP-L-Fuc biosynthesis, GDP-Man => GDP-L-Fuc (M01016)
- UDP-L-Rha biosynthesis, UDP-Glc => UDP-L-Rha (M01021)
